One subsystem of EMBL GEMs Gallionella capsiferriformans ES 2, a genome-scale metabolic model of Gallionella capsiferriformans ES 2: 3 reactions and 2 genes.
The model file names no subsystems; reactions are grouped by the subsystem or pathway that their identifiers have in BiGG, VMH, KEGG or MetaCyc, so a group may be only a fragment of its pathway.

- ATP + CoA + Hexadecanoate (n-C16:0) => AMP + Palmitoyl-CoA (n-C16:0CoA) + Diphosphate in the cytosol. Fatty acid  CoA ligase  hexadecanoate (EC 6.2.1.3), encoded by WP_013291997.1 or WP_013293807.1.
- ATP + CoA + Hexadecenoate (n-C16:1) => AMP + Hexadecenoyl-CoA (n-C16:1CoA) + Diphosphate in the cytosol. Fatty acid  CoA ligase  hexadecenoate, encoded by WP_013291997.1.
- ATP + CoA + Octadecenoate (n-C18:1) => AMP + Octadecenoyl-CoA (n-C18:1CoA) + Diphosphate in the cytosol. Fatty acid  CoA ligase  octadecenoate, encoded by WP_013291997.1.

Subsystem: Fatty acid activation